LPS lipid A biosynthesis in Shinella fusca

Class: Bacterial outer membrane biogenesis. Proteins placed by automatic annotation (unreviewed entries).

Member: UDP-N-acetylglucosamine diphosphorylase (EC 2.7.7.23); glucosamine-1-phosphate N-acetyltransferase (EC 2.3.1.157). Genes: glmU (HNQ66_001116, A0A7W8DTI6)
  N-acetyl-alpha-D-glucosamine 1-phosphate + UTP + H(+) = UDP-N-acetyl-alpha-D-glucosamine + diphosphate [RHEA:13509]
  alpha-D-glucosamine 1-phosphate + acetyl-CoA = N-acetyl-alpha-D-glucosamine 1-phosphate + CoA + H(+) [RHEA:13725]
Member: UDP-3-O-(3-hydroxymyristoyl)glucosamine N-acyltransferase (EC 2.3.1.191). Genes: lpxD (HNQ66_001165, A0A7W7YT72)
  a UDP-3-O-[(3R)-3-hydroxyacyl]-alpha-D-glucosamine + a (3R)-hydroxyacyl-[ACP] = a UDP-2-N,3-O-bis[(3R)-3-hydroxyacyl]-alpha-D-glucosamine + holo-[ACP] + H(+) [RHEA:53836]
